Organism: Candidatus Aquirickettsiella gammari. Proteins placed by automatic annotation (unreviewed entries).

Sub-pathway: L-tryptophan from chorismate
Step 2 of 5: anthranilate phosphoribosyltransferase (EC 2.4.2.18). Genes: trpD (CFE62_001325, A0A370CLV2)
  N-(5-phospho-beta-D-ribosyl)anthranilate + diphosphate = 5-phospho-alpha-D-ribose 1-diphosphate + anthranilate [RHEA:11768]
Step 3 of 5: phosphoribosylanthranilate isomerase (EC 5.3.1.24). Genes: trpF (CFE62_001315, A0A370CM29)
  N-(5-phospho-beta-D-ribosyl)anthranilate = 1-(2-carboxyphenylamino)-1-deoxy-D-ribulose 5-phosphate [RHEA:21540]
Step 4 of 5: indole-3-glycerol-phosphate synthase (EC 4.1.1.48). Genes: CFE62_001320 (A0A370CKR1)
  1-(2-carboxyphenylamino)-1-deoxy-D-ribulose 5-phosphate + H(+) = (1S,2R)-1-C-(indol-3-yl)glycerol 3-phosphate + CO2 + H2O [RHEA:23476]
Step 5 of 5: tryptophan synthase (EC 4.2.1.20). Genes: trpB (CFE62_001310, A0A370CJM9), trpA (CFE62_001305, A0A370CLC9)
  (1S,2R)-1-C-(indol-3-yl)glycerol 3-phosphate + L-serine = D-glyceraldehyde 3-phosphate + L-tryptophan + H2O [RHEA:10532]

Pathway: L-tryptophan biosynthesis (amino-acid biosynthesis) in Candidatus Aquirickettsiella gammari.
